Organism: Apis cerana. Proteins placed by automatic annotation (unreviewed entries).

Other members. Genes: ACCB00278.1 (V9I8W8), ACCB00278.3 (V9I8Y7), ACCB00278.5 (V9IAA6), ACCB00278.4 (V9IAR5), ACCB00278.2 (V9IB66), ACCB01286.1 (V9IC34), ACCB01827.2 (V9IDK2), ACCB04404 (V9IF42), ACCB01827.1 (V9IFS6), ACCB03037 (V9IG78), ACCB07119 (V9IGA4), ACCB05305 (V9IGP3), ACCB09123 (V9IHD9), ACCB09638 (V9IHR6), ACCB10350 (V9IIH9), ACCB08055 (V9IIV2), ACCB11411 (V9IJG1), ACCB10388 (V9IJQ1), ACCB10972 (V9IK99), ACCB13796 (V9IL08), ACCB14984 (V9ILR4), ACCB13475 (V9IM85), ACCB14974 (V9IMR1), ACCB14620 (V9IMU0)

Pathway: protein ubiquitination (protein modification) in Apis cerana.
